# Teichoic acid biosynthesis - Lelliottia amnigena
KEGG pathway laz00552
Organism: Lelliottia amnigena (Prokaryotes > Bacteria > Enterobacteria > Lelliottia)
Derived from the reference map by orthology, which does not show that the pathway is active here.
Class: Metabolism > Glycan biosynthesis and metabolism

Teichoic acids (TAs) are a class of cell surface glycopolymers found in the cell wall of Gram-positive bacteria. They are anionic polymers consisting of glycerol phosphate (GroP) or ribitol phosphate (RboP) repeat units linked by phosphodiester bonds. There are two types of teichoic acids: wall teichoic acid (WTA), which is attached to peptidoglycan by a disaccharide linkage unit, and lipoteichoic acid (LTA), which is attached to the plasma membrane by the Glc-DAG anchor. The repat units of both WTA and LTA may further be modified by glycosyl residues and/or D-alanine esters, generating structural variations.

Reactions
* di-trans,poly-cis-Undecaprenyl diphosphate => di-trans,poly-cis-Undecaprenyl phosphate. di-trans,poly-cis-Undecaprenyl diphosphate + H2O <=> di-trans,poly-cis-Undecaprenyl phosphate + Orthophosphate (R05627, EC 3.6.1.27). Catalysed by undecaprenyl-diphosphatase: A8A57_18145; undecaprenyl-diphosphatase: A8A57_07160.
* UDP-N-acetyl-D-glucosamine + di-trans,poly-cis-Undecaprenyl phosphate => N-Acetyl-alpha-D-glucosaminyl-diphospho-ditrans,octacis-undecaprenol. UDP-N-acetyl-D-glucosamine + di-trans,poly-cis-Undecaprenyl phosphate <=> N-Acetyl-alpha-D-glucosaminyl-diphospho-ditrans,octacis-undecaprenol + UMP (R12859, EC 2.7.8.33). Catalysed by UDP-GlcNAc:undecaprenyl-phosphate/decaprenyl-phosphate GlcNAc-1-phosphate transferase: A8A57_20835.
